A KEGG organism pathway
Organism: Tupaia chinensis (Chinese tree shrew) (Eukaryotes > Animals > Mammals > Scandentia)
The steps and any description are KEGG's general ones. This genome's genes are matched to them by orthology.

[Interactions and regulation (reference wiring, genes placed by orthology)]
Dopamine activates DRD2, DRD1, DRD5 and DRD3.
DRD2 indirectly inhibits TH.
DRD5 activates GNAQ and GNAS/GNAL/102501321 [GNAS].
GNAS/GNAL/102501321 [GNAS] activates ADCY5.
ADCY5 activates 3',5'-Cyclic AMP.
3',5'-Cyclic AMP activates PRKACA/PRKACB.
PRKACA/PRKACB activates CREB1 group (CREB1, ATF2, ATF4, CREB3, CREB3L2, CREB3L3, CREB3L1, CREB3L4, CREB5, ATF6B, 102468245 [CREB3]), PPP1R1B, CACNA1D, GRIN2A/GRIN2B and GRIA1 group (GRIA1, GRIA2, GRIA4, 102479432 [GRIA3]) by phosphorylation.
PRKACA/PRKACB indirectly activates MAPK13 group (MAPK13, MAPK11, MAPK14, MAPK12, MAPK8, MAPK10, MAPK9).
PRKACA/PRKACB inhibits SCN1A by phosphorylation.
MAPK13 group activates FOS.
PPP1R1B inhibits PPP1CC group (PPP1CC, PPP1CA, PPP1CB, 102469176 [PPP1C]).
PPP1CC group inhibits CACNA1D, GRIN2A/GRIN2B and GRIA1 group by dephosphorylation.
GNAQ activates PLCB3 group (PLCB3, PLCB4, PLCB1, PLCB2).
PLCB3 group activates D-myo-Inositol 1,4,5-trisphosphate and Diacylglycerol.
D-myo-Inositol 1,4,5-trisphosphate activates ITPR1/ITPR2/ITPR3.
Diacylglycerol activates PRKCA/PRKCB/PRKCG.
PRKCA/PRKCB/PRKCG activates FOS.
DRD1 activates GNAQ and GNAS/GNAL/102501321 [GNAS].
DRD1 binds CALY.
DRD2 activates SLC6A3.
DRD2 activates GNAI2 group (GNAI2, GNAI3, GNAI1, GNAO1, GNB1, GNB2, GNB3, GNB5, GNG2, GNG3, GNG4, GNG7, GNG8, GNG11, GNG12, GNG13, GNGT1, GNGT2, 102467951 [GNG5]) and the complex of ARRB1/ARRB2 + PPP2CA group (PPP2CA, PPP2CB, PPP2R1B, PPP2R1A, PPP2R2C, PPP2R2D, PPP2R2B, PPP2R2A, PPP2R3B, PPP2R3C, PPP2R3A, PPP2R5B, PPP2R5A, PPP2R5D, PPP2R5C, PPP2R5E, 102487950 [PPP2C]).
GNAI2 group activates KCNJ3 group (KCNJ3, KCNJ6, KCNJ9, KCNJ5) and PLCB3 group.
GNAI2 group inhibits CACNA1A/CACNA1B, SCN1A and ADCY5.
DRD3 activates GNAI2 group.
Calcium cation activates CALML6 group (CALML6, CALM1, CALML3, CALML5, CALML4, CALM3, CALM2, CALMODULIN, 102484707 [CALM], 102485493 [CALM]), PRKCA/PRKCB/PRKCG and CREB1 group.
CALML6 group activates PPP3CB/PPP3CA/PPP3CC and CAMK2B group (CAMK2B, CAMK2D, CAMK2A, CAMK2G).
PPP3CB/PPP3CA/PPP3CC inhibits PPP1R1B and CACNA1D by dephosphorylation.
PPP2CA group inhibits AKT2/AKT3/AKT1 by dephosphorylation.
AKT2/AKT3/AKT1 inhibits GSK3A/GSK3B by phosphorylation.
GSK3A/GSK3B indirectly inhibits GRIN2A/GRIN2B and the complex of KIF5C/KIF5B/KIF5A + GRIA1 group.
GSK3A/GSK3B indirectly activates the complex of CLOCK + BMAL1.

[Genes]
MAOB (102479142): monoamine oxidase B [K00274; EC 1.4.3.4]
MAOA (102479553): monoamine oxidase A [K00274; EC 1.4.3.4]
TH (102482570): tyrosine hydroxylase [K00501; EC 1.14.16.2]
COMT (102485737): catechol-O-methyltransferase [K00545; EC 2.1.1.6]
102500221: transmembrane O-methyltransferase [K00545; EC 2.1.1.6]
DDC (102499553): dopa decarboxylase [K01593; EC 4.1.1.28, 4.1.1.105]
CALML6 (102468681): calmodulin like 6 [K02183]
CALM1 (102472462): calmodulin 1 [K02183]
CALML3 (102475973): calmodulin-like protein 3 [K02183]
CALML5 (102479773): calmodulin like 5 [K02183]
CALML4 (102483795): calmodulin like 4 [K02183]
102484707: neo-calmodulin-like [K02183]
102485493: calmodulin-like [K02183]
CALM3 (102493041): calmodulin 3 [K02183]
CALM2 (102493190): calmodulin 2 [K02183]
CALMODULIN (102495258): calmodulin-alpha [K02183]
CLOCK (102478751): clock circadian regulator [K02223; EC 2.3.1.48]
BMAL1 (102482165): aryl hydrocarbon receptor nuclear translocator like [K02296]
PRKCA (102495954): protein kinase C alpha [K02677; EC 2.7.11.13]
GSK3B (102476038): glycogen synthase kinase 3 beta [K03083; EC 2.7.11.26]
PPP2R1B (102477439): protein phosphatase 2 scaffold subunit Abeta [K03456]
PPP2R1A (102480902): protein phosphatase 2 scaffold subunit Aalpha [K03456]
DRD1 (102488595): dopamine receptor D1 [K04144]
DRD2 (102497400): dopamine receptor D2 [K04145]
DRD3 (102483861): dopamine receptor D3 [K04146]
CACNA1A (102473903): calcium voltage-gated channel subunit alpha1 A [K04344]
PRKACA (102478525): protein kinase cAMP-activated catalytic subunit alpha [K04345; EC 2.7.11.11]
PRKACB (102502506): protein kinase cAMP-activated catalytic subunit beta [K04345; EC 2.7.11.11]
GNG12 (102501535): G protein subunit gamma 12 [K04347]
PPP3CB (102478627): protein phosphatase 3 catalytic subunit beta [K04348; EC 3.1.3.16]
PPP3CA (102478870): protein phosphatase 3 catalytic subunit alpha [K04348; EC 3.1.3.16]
PPP3CC (102480885): protein phosphatase 3 catalytic subunit gamma [K04348; EC 3.1.3.16]
PPP2R2C (102470174): protein phosphatase 2 regulatory subunit Bgamma [K04354]
PPP2R2D (102480799): protein phosphatase 2 regulatory subunit Bdelta [K04354]
PPP2R2B (102485560): protein phosphatase 2 regulatory subunit Bbeta [K04354]
PPP2R2A (102488546): protein phosphatase 2 regulatory subunit Balpha [K04354]
ATF4 (102478154): activating transcription factor 4 [K04374]
FOS (102491199): Fos proto-oncogene, AP-1 transcription factor subunit [K04379]
PPP2CA (102479161): protein phosphatase 2 catalytic subunit alpha [K04382; EC 3.1.3.16]
102487950: serine/threonine-protein phosphatase 2A catalytic subunit alpha isoform-like [K04382; EC 3.1.3.16]
PPP2CB (102500173): protein phosphatase 2 catalytic subunit beta [K04382; EC 3.1.3.16]
ARRB1 (102491217): arrestin beta 1 [K04439]
ARRB2 (102497124): arrestin beta 2 [K04439]
MAPK8 (102472233): mitogen-activated protein kinase 8 [K04440; EC 2.7.11.24]
MAPK10 (102475730): mitogen-activated protein kinase 10 [K04440; EC 2.7.11.24]
MAPK9 (102497095): mitogen-activated protein kinase 9 [K04440; EC 2.7.11.24]
MAPK13 (102481241): mitogen-activated protein kinase 13 [K04441; EC 2.7.11.24]
MAPK11 (102487603): mitogen-activated protein kinase 11 [K04441; EC 2.7.11.24]
MAPK14 (102495693): mitogen-activated protein kinase 14 [K04441; EC 2.7.11.24]
MAPK12 (102501733): mitogen-activated protein kinase 12 [K04441; EC 2.7.11.24]
ATF2 (102473406): activating transcription factor 2 [K04450]
AKT2 (102472172): AKT serine/threonine kinase 2 [K04456; EC 2.7.11.1]
AKT3 (102474297): AKT serine/threonine kinase 3 [K04456; EC 2.7.11.1]
AKT1 (102492771): AKT serine/threonine kinase 1 [K04456; EC 2.7.11.1]
CAMK2B (102472689): calcium/calmodulin dependent protein kinase II beta [K04515; EC 2.7.11.17]
CAMK2D (102482912): calcium/calmodulin dependent protein kinase II delta [K04515; EC 2.7.11.17]
CAMK2A (102494625): calcium/calmodulin dependent protein kinase II alpha [K04515; EC 2.7.11.17]
CAMK2G (102503259): calcium/calmodulin dependent protein kinase II gamma [K04515; EC 2.7.11.17]
GNAO1 (102483059): G protein subunit alpha o1 [K04534]
GNB1 (102482352): G protein subunit beta 1 [K04536]
GNB2 (102484212): G protein subunit beta 2 [K04537]
GNB5 (102487568): G protein subunit beta 5 [K04539]
GNG3 (102494820): G protein subunit gamma 3 [K04540]
GNG4 (102493758): G protein subunit gamma 4 [K04541]
102467951: guanine nucleotide-binding protein G(I)/G(S)/G(O) subunit gamma-5 [K04542]
GNG7 (102476928): G protein subunit gamma 7 [K04543]
GNG8 (102493874): G protein subunit gamma 8 [K04544]
GNG11 (102492339): G protein subunit gamma 11 [K04546]
GNG13 (102476704): G protein subunit gamma 13 [K04547]
GNGT1 (102491914): G protein subunit gamma transducin 1 [K04548]
GNGT2 (102495706): G protein subunit gamma transducin 2 [K04549]
GNAI2 (102475420): G protein subunit alpha i2 [K04630]
GNAI3 (102476737): G protein subunit alpha i3 [K04630]
GNAI1 (102479323): G protein subunit alpha i1 [K04630]
GNAS (102489563): guanine nucleotide-binding protein G(s) subunit alpha isoforms XLas [K04632]
102501321: guanine nucleotide-binding protein G(s) subunit alpha [K04632]
GNAL (102478287): G protein subunit alpha L [K04633]
GNAQ (102468263): G protein subunit alpha q [K04634]
SCN1A (102487844): sodium channel protein type 1 subunit alpha [K04833]
CACNA1B (102498317): calcium voltage-gated channel subunit alpha1 B [K04849]
CACNA1D (102484770): calcium voltage-gated channel subunit alpha1 D [K04851]
ITPR1 (102473622): inositol 1,4,5-trisphosphate receptor type 1 [K04958]
ITPR2 (102482868): inositol 1,4,5-trisphosphate receptor type 2 [K04959]
ITPR3 (102475587): inositol 1,4,5-trisphosphate receptor type 3 [K04960]
KCNJ3 (102500280): potassium voltage-gated channel subfamily J member 3 [K04997]
KCNJ5 (102482239): potassium voltage-gated channel subfamily J member 5 [K04999]
KCNJ6 (102502044): potassium voltage-gated channel subfamily J member 6 [K05000]
KCNJ9 (102484768): potassium voltage-gated channel subfamily J member 9 [K05002]
SLC6A3 (102500212): solute carrier family 6 member 3 [K05036]
GRIA1 (102477050): glutamate ionotropic receptor AMPA type subunit 1 [K05197]
GRIA2 (102480104): glutamate ionotropic receptor AMPA type subunit 2 [K05198]
102479432: glutamate receptor 3-like [K05199]
GRIA4 (102491582): glutamate ionotropic receptor AMPA type subunit 4 [K05200]
GRIN2A (102487925): glutamate ionotropic receptor NMDA type subunit 2A [K05209]
GRIN2B (102487806): glutamate ionotropic receptor NMDA type subunit 2B [K05210]
DRD5 (102470540): dopamine receptor D5 [K05840]
PLCB3 (102472532): phospholipase C beta 3 [K05858; EC 3.1.4.11]
PLCB4 (102476196): phospholipase C beta 4 [K05858; EC 3.1.4.11]
PLCB1 (102477438): phospholipase C beta 1 [K05858; EC 3.1.4.11]
PLCB2 (102492903): phospholipase C beta 2 [K05858; EC 3.1.4.11]
CREB1 (102500092): cAMP responsive element binding protein 1 [K05870]
102469176: serine/threonine-protein phosphatase PP1-gamma catalytic subunit [K06269; EC 3.1.3.16]
PPP1CC (102476316): protein phosphatase 1 catalytic subunit gamma [K06269; EC 3.1.3.16]
PPP1CA (102477186): protein phosphatase 1 catalytic subunit alpha [K06269; EC 3.1.3.16]
PPP1CB (102496931): protein phosphatase 1 catalytic subunit beta [K06269; EC 3.1.3.16]
GNB3 (102503265): G protein subunit beta 3 [K07825]
GNG2 (102490695): G protein subunit gamma 2 [K07826]
ADCY5 (102490639): adenylate cyclase 5 [K08045; EC 4.6.1.1]
SLC18A1 (102492742): solute carrier family 18 member A1 [K08155]
SLC18A2 (102494965): solute carrier family 18 member A2 [K08155]
GSK3A (102476261): glycogen synthase kinase 3 alpha [K08822; EC 2.7.11.26]
CREB5 (102487006): cAMP responsive element binding protein 5 [K09047]
102468245: cyclic AMP-responsive element-binding protein 3-like [K09048]
CREB3 (102469074): cAMP responsive element binding protein 3 [K09048]
CREB3L2 (102471928): cAMP responsive element binding protein 3 like 2 [K09048]
CREB3L3 (102484102): cAMP responsive element binding protein 3 like 3 [K09048]
CREB3L1 (102491362): cAMP responsive element binding protein 3 like 1 [K09048]
CREB3L4 (102494703): cAMP responsive element binding protein 3 like 4 [K09048]
ATF6B (102484080): activating transcription factor 6 beta [K09049]
KIF5C (102483958): kinesin family member 5C [K10396; EC 5.6.1.3]
KIF5B (102486244): kinesin family member 5B [K10396; EC 5.6.1.3]
KIF5A (102498389): kinesin family member 5A [K10396; EC 5.6.1.3]
PPP2R3B (102478564): protein phosphatase 2 regulatory subunit B''beta [K11583]
PPP2R3C (102487275): protein phosphatase 2 regulatory subunit B''gamma [K11583]
PPP2R3A (102502139): protein phosphatase 2 regulatory subunit B''alpha [K11583]
PPP2R5B (102473395): protein phosphatase 2 regulatory subunit B'beta [K11584]
PPP2R5A (102482921): protein phosphatase 2 regulatory subunit B'alpha [K11584]
PPP2R5D (102487526): protein phosphatase 2 regulatory subunit B'delta [K11584]
PPP2R5C (102490545): protein phosphatase 2 regulatory subunit B'gamma [K11584]
PPP2R5E (102503025): protein phosphatase 2 regulatory subunit B'epsilon [K11584]
CALY (102491973): calcyon neuron specific vesicular protein [K15493]
PPP1R1B (102482548): protein phosphatase 1 regulatory inhibitor subunit 1B [K15494]
PRKCB (102469271): protein kinase C beta [K19662; EC 2.7.11.13]
PRKCG (102497204): protein kinase C gamma [K19663; EC 2.7.11.13]

This pathway is Dopaminergic synapse - Tupaia chinensis (Chinese tree shrew).
KEGG pathway tup04728
Class: Organismal Systems > Nervous system

Dopamine (DA) is an important and prototypical slow neurotransmitter in the mammalian brain, where it controls a variety of functions including locomotor activity, motivation and reward, learning and memory, and endocrine regulation. Once released from presynaptic axonal terminals, DA interacts with at least five receptor subtypes in the central nervous system (CNS), which have been divided into two groups: the D1-like receptors (D1Rs), comprising D1 and D5 receptors, both positively coupled to adenylyl cyclase and cAMP production, and the D2-like receptors (D2Rs), comprising D2, D3, and D4 receptors, whose activation results in inhibition of adenylyl cyclase and suppression of cAMP production. In addition, D1Rs and D2Rs modulate intracellular Ca2+ levels and a number of Ca2+ -dependent intracellular signaling processes. Through diverse cAMP- and Ca2+-dependent and - independent mechanisms, DA influences neuronal activity, synaptic plasticity, and behavior. Presynaptically localized D2Rs regulate synthesis and release of DA as the main autoreceptor of the dopaminergic system.
